Protein modification > methylation > protein-S-isoprenylcysteine O-carboxy-methyltransferase
Elaeis guineensis, MapMan bin assignment (PLAZA 5.0)

Identifier: 18.10.4
Parent bin: Protein modification > methylation

Genes assigned to this bin (2):
- p5.00_sc00020_p0083
- p5.00_sc00042_p0106
